Pathway: Galactose metabolism - Streptomyces griseochromogenes
KEGG pathway sgs00052
Organism: Streptomyces griseochromogenes (Prokaryotes > Bacteria > Actinomycetota > Streptomyces)
Projected from a reference pathway through KEGG orthologs, so not all of it need apply to this organism.
Class: Metabolism > Carbohydrate metabolism

## Galactose degradation, Leloir pathway, galactose => alpha-D-glucose-1P (module M00632, complete in this genome)
Step 1: D-Galactose <=> alpha-D-Galactose (R10619, EC 5.1.3.3). Catalysed by aldose 1-epimerase: AVL59_01855, AVL59_39085, AVL59_39180.
Step 2: alpha-D-Galactose => alpha-D-Galactose 1-phosphate. ATP + alpha-D-Galactose <=> ADP + alpha-D-Galactose 1-phosphate (R01092, EC 2.7.1.6). Catalysed by galactokinase: AVL59_43500.
Step 3: alpha-D-Galactose 1-phosphate + UDP-glucose <=> UDP-alpha-D-galactose + D-Glucose 1-phosphate. UDP-glucose + alpha-D-Galactose 1-phosphate <=> D-Glucose 1-phosphate + UDP-alpha-D-galactose (R00955, EC 2.7.7.12). Catalysed by UDPglucose--hexose-1-phosphate uridylyltransferase: AVL59_43510.
Step 4: UDP-alpha-D-galactose <=> UDP-glucose. UDP-glucose <=> UDP-alpha-D-galactose (R00291, EC 5.1.3.2). Catalysed by UDP-glucose 4-epimerase: AVL59_15090, AVL59_43505, AVL59_00195, AVL59_28175, AVL59_03145, AVL59_42675.

## Further reactions
* D-Galactonate => 2-Dehydro-3-deoxy-D-galactonate. D-Galactonate <=> 2-Dehydro-3-deoxy-D-galactonate + H2O (R03033, EC 4.2.1.6). Catalysed by galactonate dehydratase: AVL59_39150.
* D-Tagatose 6-phosphate <=> D-Tagatose 1,6-bisphosphate. D-Tagatose 6-phosphate + ATP <=> D-Tagatose 1,6-bisphosphate + ADP (R03236, EC 2.7.1.11). Catalysed by ATP-dependent phosphofructokinase / diphosphate-dependent phosphofructokinase: AVL59_31545, AVL59_37605, AVL59_07760.
* D-Galactose => D-Galactonate. D-Galactose + Oxygen + H2O <=> D-Galactonate + Hydrogen peroxide (R01098, EC 1.1.3.9). Catalysed by galactose oxidase: AVL59_23935.
* Lactose => alpha-D-Glucose + D-Galactose. Lactose + H2O <=> alpha-D-Glucose + D-Galactose (R01678, EC 3.2.1.23). Catalysed by beta-galactosidase: AVL59_17510, AVL59_12350.
* alpha-D-Glucose <=> alpha-D-Glucose 6-phosphate. ATP + alpha-D-Glucose <=> ADP + alpha-D-Glucose 6-phosphate (R01786, EC 2.7.1.2). Catalysed by glucokinase: AVL59_23755, AVL59_29965, AVL59_37640, AVL59_45010, AVL59_13210.
* Galactan => D-Galactose. Galactan + H2O <=> D-Galactose + Galactan (R01105, EC 3.2.1.23). Catalysed by beta-galactosidase: AVL59_17510, AVL59_12350; beta-galactosidase: AVL59_15530.
* alpha-D-Galactosyl-(1->3)-1D-myo-inositol <=> D-Galactose + myo-Inositol. alpha-D-Galactosyl-(1->3)-1D-myo-inositol + H2O <=> myo-Inositol + D-Galactose (R01194, EC 3.2.1.22). Catalysed by alpha-galactosidase: AVL59_15200, AVL59_29960, AVL59_14270.
* Raffinose => Sucrose. Raffinose + H2O <=> D-Galactose + Sucrose (R01103, EC 3.2.1.22). Catalysed by alpha-galactosidase: AVL59_15200, AVL59_29960, AVL59_14270.
* Sucrose => D-Glucose + D-Fructose. Sucrose + H2O <=> D-Fructose + D-Glucose (R00801, EC 3.2.1.20, 3.2.1.26). Catalysed by alpha-glucosidase: AVL59_36530, AVL59_23750, AVL59_14720, AVL59_33385, AVL59_00905, AVL59_38165; beta-fructofuranosidase: AVL59_23515.
* Raffinose => Melibiose. Raffinose + H2O <=> Melibiose + D-Fructose (R02410, EC 3.2.1.26). Catalysed by beta-fructofuranosidase: AVL59_23515.
* Melibiose => D-Galactose + D-Glucose. Melibiose + H2O <=> D-Galactose + D-Glucose (R01101, EC 3.2.1.22). Catalysed by alpha-galactosidase: AVL59_15200, AVL59_29960, AVL59_14270.
* Stachyose => D-Galactose + Raffinose. Stachyose + H2O <=> Raffinose + D-Galactose (R03634, EC 3.2.1.22). Catalysed by alpha-galactosidase: AVL59_15200, AVL59_29960, AVL59_14270.
* Stachyose => D-Gal alpha 1->6D-Gal alpha 1->6D-Glucose. Stachyose + H2O <=> D-Gal alpha 1->6D-Gal alpha 1->6D-Glucose + D-Fructose (R03635, EC 3.2.1.26). Catalysed by beta-fructofuranosidase: AVL59_23515.
* D-Gal alpha 1->6D-Gal alpha 1->6D-Glucose => Melibiose + D-Galactose. D-Gal alpha 1->6D-Gal alpha 1->6D-Glucose + H2O <=> D-Galactose + Melibiose (R05549, EC 3.2.1.22). Catalysed by alpha-galactosidase: AVL59_15200, AVL59_29960, AVL59_14270.
* D-Glucose 1-phosphate <=> UDP-glucose. UTP + D-Glucose 1-phosphate <=> Diphosphate + UDP-glucose (R00289, EC 2.7.7.9). Catalysed by UTP--glucose-1-phosphate uridylyltransferase: AVL59_43775, AVL59_32945.
* D-Glucose 1-phosphate <=> alpha-D-Glucose 6-phosphate (R00959, EC 5.4.2.2). Catalysed by phosphoglucomutase: AVL59_26605.
* 3-beta-D-Galactosyl-sn-glycerol <=> Glycerol + D-Galactose. 3-beta-D-Galactosyl-sn-glycerol + H2O <=> D-Galactose + Glycerol (R01104, EC 3.2.1.22). Catalysed by alpha-galactosidase: AVL59_15200, AVL59_29960, AVL59_14270.
* Epimelibiose <=> D-Mannose + D-Galactose. Epimelibiose + H2O <=> D-Mannose + D-Galactose (R01329, EC 3.2.1.22). Catalysed by alpha-galactosidase: AVL59_15200, AVL59_29960, AVL59_14270.
* Melibiitol <=> D-Sorbitol + D-Galactose. Melibiitol + H2O <=> D-Sorbitol + D-Galactose (R02926, EC 3.2.1.22). Catalysed by alpha-galactosidase: AVL59_15200, AVL59_29960, AVL59_14270.

## Modules complete in this genome
* Galactose degradation, Leloir pathway, galactose => alpha-D-glucose-1P (M00632)
* UDP-Gal biosynthesis, Gal => UDP-Gal (M00554)
